Organism: Capsella rubella
Source: PlantRegMap
Method: promoter motif matches that lie in conserved elements or pass the FunTFBS conservation filter

Targets with a functional binding site (FunTFBS) (66):
Carubv10000271m.g, Carubv10000370m.g, Carubv10001022m.g, Carubv10002894m.g, Carubv10002920m.g, Carubv10003100m.g, Carubv10003570m.g, Carubv10003753m.g, Carubv10004062m.g, Carubv10004120m.g, Carubv10004200m.g, Carubv10004295m.g, Carubv10005153m.g, Carubv10005534m.g, Carubv10006143m.g, Carubv10006219m.g, Carubv10006222m.g, Carubv10006430m.g, Carubv10007491m.g, Carubv10008147m.g, Carubv10008712m.g, Carubv10008844m.g, Carubv10008846m.g, Carubv10008876m.g, Carubv10009269m.g,
Carubv10009317m.g, Carubv10009947m.g, Carubv10010703m.g, Carubv10011047m.g, Carubv10011369m.g, Carubv10011668m.g, Carubv10012506m.g, Carubv10012585m.g, Carubv10012990m.g, Carubv10013141m.g, Carubv10013595m.g, Carubv10014229m.g, Carubv10014492m.g, Carubv10016259m.g, Carubv10016472m.g, Carubv10017218m.g, Carubv10018354m.g, Carubv10018393m.g, Carubv10018568m.g, Carubv10020029m.g, Carubv10021239m.g, Carubv10021479m.g, Carubv10022300m.g, Carubv10022783m.g, Carubv10022803m.g,
Carubv10023109m.g, Carubv10023420m.g, Carubv10023795m.g, Carubv10023845m.g, Carubv10024009m.g, Carubv10024932m.g, Carubv10025483m.g, Carubv10025748m.g, Carubv10026624m.g, Carubv10026663m.g, Carubv10026930m.g, Carubv10027129m.g, Carubv10027476m.g, Carubv10027752m.g, Carubv10028376m.g, Carubv10028623m.g

Targets with a motif in a conserved element (160):
Carubv10000208m.g, Carubv10000659m.g, Carubv10000772m.g, Carubv10000915m.g, Carubv10001105m.g, Carubv10001379m.g, Carubv10001507m.g, Carubv10001558m.g, Carubv10001936m.g, Carubv10002113m.g, Carubv10002153m.g, Carubv10002460m.g, Carubv10002463m.g, Carubv10002700m.g, Carubv10002877m.g, Carubv10002989m.g, Carubv10003129m.g, Carubv10003237m.g, Carubv10003407m.g, Carubv10003611m.g, Carubv10003684m.g, Carubv10003714m.g, Carubv10004063m.g, Carubv10004396m.g, Carubv10004443m.g,
Carubv10004566m.g, Carubv10004584m.g, Carubv10004629m.g, Carubv10004668m.g, Carubv10005214m.g, Carubv10005245m.g, Carubv10005634m.g, Carubv10005942m.g, Carubv10006344m.g, Carubv10006416m.g, Carubv10006443m.g, Carubv10006490m.g, Carubv10006646m.g, Carubv10006904m.g, Carubv10007091m.g, Carubv10007338m.g, Carubv10007408m.g, Carubv10007502m.g, Carubv10007589m.g, Carubv10008156m.g, Carubv10008267m.g, Carubv10008273m.g, Carubv10008580m.g, Carubv10008628m.g, Carubv10009171m.g,
Carubv10009349m.g, Carubv10009637m.g, Carubv10009783m.g, Carubv10009886m.g, Carubv10009922m.g, Carubv10010093m.g, Carubv10010233m.g, Carubv10010278m.g, Carubv10010385m.g, Carubv10010435m.g, Carubv10010526m.g, Carubv10010542m.g, Carubv10010724m.g, Carubv10010974m.g, Carubv10010989m.g, Carubv10011240m.g, Carubv10011441m.g, Carubv10011480m.g, Carubv10011548m.g, Carubv10011616m.g, Carubv10011634m.g, Carubv10011724m.g, Carubv10011741m.g, Carubv10012071m.g, Carubv10012163m.g,
Carubv10012281m.g, Carubv10012312m.g, Carubv10012446m.g, Carubv10012610m.g, Carubv10013350m.g, Carubv10013390m.g, Carubv10013659m.g, Carubv10013664m.g, Carubv10014309m.g, Carubv10014811m.g, Carubv10014977m.g, Carubv10015034m.g, Carubv10015299m.g, Carubv10015339m.g, Carubv10015481m.g, Carubv10015926m.g, Carubv10016093m.g, Carubv10016107m.g, Carubv10016145m.g, Carubv10016617m.g, Carubv10016932m.g, Carubv10017080m.g, Carubv10017351m.g, Carubv10017398m.g, Carubv10018764m.g,
Carubv10018824m.g, Carubv10018870m.g, Carubv10018894m.g, Carubv10019166m.g, Carubv10019168m.g, Carubv10019180m.g, Carubv10019760m.g, Carubv10019834m.g, Carubv10019888m.g, Carubv10019892m.g, Carubv10019915m.g, Carubv10020041m.g, Carubv10020141m.g, Carubv10020537m.g, Carubv10020622m.g, Carubv10020938m.g, Carubv10020963m.g, Carubv10021349m.g, Carubv10021516m.g, Carubv10021656m.g, Carubv10021691m.g, Carubv10021723m.g, Carubv10021986m.g, Carubv10022068m.g, Carubv10022088m.g,
Carubv10022403m.g, Carubv10022693m.g, Carubv10022736m.g, Carubv10023152m.g, Carubv10023654m.g, Carubv10023676m.g, Carubv10023840m.g, Carubv10023854m.g, Carubv10024015m.g, Carubv10024165m.g, Carubv10024171m.g, Carubv10024693m.g, Carubv10025099m.g, Carubv10025233m.g, Carubv10025457m.g, Carubv10025466m.g, Carubv10025635m.g, Carubv10025678m.g, Carubv10025797m.g, Carubv10025907m.g, Carubv10026288m.g, Carubv10026494m.g, Carubv10026684m.g, Carubv10026762m.g, Carubv10026774m.g,
Carubv10027043m.g, Carubv10027071m.g, Carubv10027111m.g, Carubv10027456m.g, Carubv10027629m.g, Carubv10027704m.g, Carubv10028324m.g, Carubv10028539m.g, Carubv10028566m.g, Carubv10028591m.g

Regulon: Carubv10026746m.g targets
